Ribosome 50S subunit in Marinomonas algicola SM1966

Genome GCF_014805825.1 (Gammaproteobacteria); 33 of 33 orthologous groups present.

- RplA, Ribosomal protein L1 (COG0081): IEZ33_RS00985 (WP_191601882.1, 231 aa)
- RplB, Ribosomal protein L2 (COG0090): IEZ33_RS01050 (WP_191601894.1, 274 aa)
- RplC, Ribosomal protein L3 (COG0087): IEZ33_RS01035 (WP_191601891.1, 212 aa)
- RplD, Ribosomal protein L4 (COG0088): IEZ33_RS01040 (WP_191601892.1, 201 aa)
- RplE, Ribosomal protein L5 (COG0094): IEZ33_RS01095 (WP_191601902.1, 179 aa)
- RplF, Ribosomal protein L6P/L9E (COG0097): IEZ33_RS01110 (WP_191601904.1, 177 aa)
- RplI, Ribosomal protein L9 (COG0359): IEZ33_RS14370 (WP_191600717.1, 147 aa)
- RplJ, Ribosomal protein L10 (COG0244): IEZ33_RS00990 (WP_191601883.1, 166 aa)
- RplK, Ribosomal protein L11 (COG0080): IEZ33_RS00980 (WP_191601881.1, 144 aa)
- RplL, Ribosomal protein L7/L12 (COG0222): IEZ33_RS00995 (WP_191601884.1, 123 aa)
- RplM, Ribosomal protein L13 (COG0102): IEZ33_RS07615 (WP_191603082.1, 142 aa)
- RplN, Ribosomal protein L14 (COG0093): IEZ33_RS01085 (WP_009834615.1, 122 aa)
- RplO, Ribosomal protein L15 (COG0200): IEZ33_RS01130 (WP_191601908.1, 144 aa)
- RplP, Ribosomal protein L16/L10AE (COG0197): IEZ33_RS01070 (WP_191601898.1, 137 aa)
- RplQ, Ribosomal protein L17 (COG0203): IEZ33_RS01165 (WP_191601914.1, 128 aa)
- RplR, Ribosomal protein L18 (COG0256): IEZ33_RS01115 (WP_191601905.1, 116 aa)
- RplS, Ribosomal protein L19 (COG0335): IEZ33_RS17700 (WP_191601322.1, 120 aa)
- RplT, Ribosomal protein L20 (COG0292): IEZ33_RS08080 (WP_191603167.1, 118 aa)
- RplU, Ribosomal protein L21 (COG0261): IEZ33_RS01225 (WP_191601926.1, 102 aa)
- RplV, Ribosomal protein L22 (COG0091): IEZ33_RS01060 (WP_191601896.1, 110 aa)
- RplW, Ribosomal protein L23 (COG0089): IEZ33_RS01045 (WP_191601893.1, 98 aa)
- RplX, Ribosomal protein L24 (COG0198): IEZ33_RS01090 (WP_191601901.1, 105 aa)
- RplY, Ribosomal protein L25 (general stress protein Ctc) (COG1825): IEZ33_RS13860 (WP_191600629.1, 192 aa)
- RpmA, Ribosomal protein L27 (COG0211): IEZ33_RS01230 (WP_191601927.1, 85 aa)
- RpmB, Ribosomal protein L28 (COG0227): IEZ33_RS01745 (WP_191602018.1, 78 aa)
- RpmC, Ribosomal protein L29 (COG0255): IEZ33_RS01075 (WP_191601899.1, 63 aa)
- RpmD, Ribosomal protein L30/L7E (COG1841): IEZ33_RS01125 (WP_191601907.1, 61 aa)
- RpmE, Ribosomal protein L31 (COG0254): IEZ33_RS02550 (WP_191602168.1, 71 aa)
- RpmF, Ribosomal protein L32 (COG0333): IEZ33_RS11175 (WP_191600149.1, 59 aa)
- RpmG, Ribosomal protein L33 (COG0267): IEZ33_RS01750 (WP_191602019.1, 56 aa)
- RpmH, Ribosomal protein L34 (COG0230): IEZ33_RS19925 (WP_191601716.1, 44 aa)
- RpmI, Ribosomal protein L35 (COG0291): IEZ33_RS08075 (WP_191603166.1, 64 aa)
- RpmJ, Ribosomal protein L36 (COG0257): IEZ33_RS01140 (WP_110577380.1, 37 aa)
